Protein biosynthesis > ribosome biogenesis > large ribosomal subunit (LSU) > LSU proteome > component RPL10
Physcomitrium patens, MapMan bin assignment (PLAZA 5.0)

Identifier: 17.1.2.1.9
Parent bin: Protein biosynthesis > ribosome biogenesis > large ribosomal subunit (LSU) > LSU proteome

Genes assigned to this bin (5):
- LOC112289061 (large ribosomal subunit protein uL16)
- LOC112292063 (large ribosomal subunit protein uL16)
- Pp3c22_22010
- Pp3c2_29600
- Pp3c7_22400
